Adenosylcobalamin biosynthesis in Rufibacter radiotolerans

Class: Cofactor biosynthesis. Proteins placed by automatic annotation (unreviewed entries).

Sub-pathway: adenosylcobalamin from cob(II)yrinate a,c-diamide
Step 2 of 7: corrinoid adenosyltransferase (EC 2.5.1.17). Genes: TH63_12335 (A0A0H4VKA6)
  2 cob(II)yrinate a,c diamide + reduced [electron-transfer flavoprotein] + 2 ATP = 2 adenosylcob(III)yrinate a,c-diamide + 2 triphosphate + oxidized [electron-transfer flavoprotein] + 3 H(+) [RHEA:11528]
  2 cob(II)alamin + reduced [electron-transfer flavoprotein] + 2 ATP = 2 adenosylcob(III)alamin + 2 triphosphate + oxidized [electron-transfer flavoprotein] + 3 H(+) [RHEA:28671]
